AGORA2 Tannerella forsythia ATCC 43037: Aminosugar metabolism
Organism: Tannerella forsythia ATCC 43037
16 reactions and 16 genes.

reaction | equation | compartment | EC | gene rule | PMID
N-Acetylglucosamine-6-Phosphate Deacetylase | N-acetyl-D-glucosamine 6-phosphate(2-) + H2O => Acetate + D-Glucosamine 6-phosphate | cytosol | 3.5.1.25 | g.26084.CDS.2660 | -
Glucosamine-6-Phosphate Deaminase | D-Glucosamine 6-phosphate + H2O => D-Fructose 6-phosphate + Ammonium | cytosol | 3.5.99.6 | g.26084.CDS.2044 or g.26084.CDS.1624 | -
Glutamine-Fructose-6-Phosphate Transaminase | D-Fructose 6-phosphate + L-glutamine => D-Glucosamine 6-phosphate + L-glutamate | cytosol | 2.6.1.16 | - | -
Hexosaminidase | N,N-diacetylchitobiose + H2O <=> 2 N-acetyl-D-glucosamine | cytosol | 3.2.1.52 | g.26084.CDS.2649 or g.26084.CDS.1732 | -
N-Acetylglucosamine 2-Epimerase | N-acetyl-D-glucosamine <=> N-acetyl-D-mannosamine | cytosol | 5.1.3.8 | g.26084.CDS.1304 | -
N-acetylneuraminate synthase | N-acetyl-D-mannosamine + H2O + Phosphoenolpyruvate => N-acetylneuraminate + phosphate | cytosol | 2.5.1.56, 4.1.3.19 | g.26084.CDS.123 | -
N-Acetylneuraminate lyase | N-acetylneuraminate => N-acetyl-D-mannosamine + Pyruvate | cytosol | 4.1.3.3 | g.26084.CDS.1653 or g.26084.CDS.1653 | -
UDP-N-acetyl-D-glucosamine 2-epimerase (Hydrolysis) | H2O + UDP-N-acetyl-alpha-D-glucosamine(2-) <=> N-acetyl-D-mannosamine + H+ + UDP | cytosol | 3.2.1.183, 5.1.3.14, 5.1.3.7 | g.26084.CDS.873 or g.26084.CDS.394 | -
CMP Sialic Acid Synthase | N-acetylneuraminate + CTP => CMP-N-acetyl-beta-neuraminate(2-) + Diphosphate | cytosol | 2.7.7.43 | g.26084.CDS.167 | -
N-Acetyl-D-glucosamine amidohydrolase | N-acetyl-D-glucosamine + H2O => Acetate + D-Glucosamine | cytosol | - | g.26084.CDS.1070 | -
CDPglucose 4,6-hydro-lyase | CDPglucose => CDP-4-dehydro-6-deoxy-D-glucose + H2O | cytosol | 4.2.1.45 | g.26084.CDS.578 | -
UDP-N-Acetylglucosamine Diphosphorylase | N-Acetyl-D-glucosamine 1-phosphate + H+ + UTP => Diphosphate + UDP-N-acetyl-alpha-D-glucosamine(2-) | cytosol | 2.7.7.23 | - | -
UDP-N-acetylglucosamine 2-epimerase | UDP-N-acetyl-alpha-D-glucosamine(2-) <=> UDP-N-acetyl-D-mannosamine | cytosol | 5.1.3.14 | g.26084.CDS.394 or g.26084.CDS.873 | -
UDP-N-Acetylglucosamine 4-Epimerase | UDP-N-acetyl-alpha-D-glucosamine(2-) <=> UDP-N-acetyl-D-galactosamine(2-) | cytosol | 5.1.3.7 | g.26084.CDS.43 or g.26084.CDS.722 | -
UDP-N-acetylglucosamine acyltransferase | (R)-3-Hydroxytetradecanoyl-[acyl-carrier protein] + UDP-N-acetyl-alpha-D-glucosamine(2-) <=> acyl carrier protein + UDP-3-O-(3-hydroxytetradecanoyl)-N-acetylglucosamine | cytosol | 2.3.1.129 | g.26084.CDS.1331 | -
UDP-N-acetylglucosamine 1-carboxyvinyltransferase (EC 2.5.1.7) | Phosphoenolpyruvate + UDP-N-acetyl-alpha-D-glucosamine(2-) <=> phosphate + UDP-N-acetyl-3-O-(1-carboxyvinyl)-D-glucosamine | cytosol | 2.5.1.7 | - | -

Genes: g.26084.CDS.1304, g.26084.CDS.1070, g.26084.CDS.123, g.26084.CDS.1653, g.26084.CDS.2660, g.26084.CDS.2649, g.26084.CDS.1732, g.26084.CDS.578, g.26084.CDS.167, g.26084.CDS.2044, g.26084.CDS.1624, g.26084.CDS.394, g.26084.CDS.873, g.26084.CDS.43, g.26084.CDS.722, g.26084.CDS.1331